Cysteine degradation

Organism: Pinus taeda
Source: Plant Reactome R-PTA-1119612; GO: L-cysteine catabolic process (GO:0019448)

Inferred computationally, by protein orthology, from the curated rice pathway; names of forms and residue numbers follow that pathway's proteins.

Part of: Amino acid catabolism

Steps (the source gives no order):

(1) Conversion of L-Cys to L-Ala
a protein L-cysteine + L-Cys → L-Ala + a protein-S-sulfanylcysteine
Takes place in: mitochondrial matrix
Enzyme or catalyst: Homologues of Cysteine desulfurase, cysteine desulfurase activity (EC 2.8.1.7)
Where:
  L-Cys = L-cysteine zwitterion
  L-Ala = L-alanine zwitterion
  Homologues of Cysteine desulfurase = any of PITA_000016386-RA, PITA_000020386-RA

(2) Conversion of L-Cys to sulfide
H2O + L-Cys → NH3 + S(2-) + PYR
Takes place in: peroxisomal matrix
Enzyme or catalyst: Homologues of L-cysteine desulfhydrase 2, L-cysteine desulfhydrase activity (EC 4.4.1.1)
Where:
  S(2-) = sulfide(2-)
  PYR = pyruvate
  Homologues of L-cysteine desulfhydrase 2 = any of PITA_000075349-RA, PITA_000041623-RA, PITA_000047621-RA, PITA_000036949-RA

(3) Conversion of L-Cys to sulfide
H2O + L-Cys → NH3 + PYR + S(2-)
Takes place in: cytosol
Enzyme or catalyst: Homologues of L-cysteine desulfhydrase 1, L-cysteine desulfhydrase activity (EC 4.4.1.1)
Where:
  Homologues of L-cysteine desulfhydrase 1 = any of PITA_000075349-RA, PITA_000041623-RA, PITA_000047621-RA, PITA_000036949-RA

Members (6): PITA_000016386-RA, PITA_000020386-RA, PITA_000036949-RA, PITA_000041623-RA, PITA_000047621-RA, PITA_000075349-RA